L-arginine biosynthesis in Xylanibacillus composti

Class: Amino-acid biosynthesis. Proteins placed by automatic annotation (unreviewed entries).

Sub-pathway: N(2)-acetyl-L-ornithine from L-glutamate
Step 1 of 4: amino-acid N-acetyltransferase (EC 2.3.1.1); glutamate N-acetyltransferase (EC 2.3.1.35). Genes: argJ (XYCOK13_28240, A0A8J4H5E7)
  L-glutamate + acetyl-CoA = N-acetyl-L-glutamate + CoA + H(+) [RHEA:24292]
  N(2)-acetyl-L-ornithine + L-glutamate = N-acetyl-L-glutamate + L-ornithine [RHEA:15349]
Step 2 of 4: acetylglutamate kinase (EC 2.7.2.8). Genes: argB (XYCOK13_28250, A0A8J4H5E3)
  N-acetyl-L-glutamate + ATP = N-acetyl-L-glutamyl 5-phosphate + ADP [RHEA:14629]
Step 3 of 4: N-acetyl-gamma-glutamyl-phosphate reductase (EC 1.2.1.38). Genes: argC (XYCOK13_28230, A0A8J4H6U7)
  N-acetyl-L-glutamate 5-semialdehyde + phosphate + NADP(+) = N-acetyl-L-glutamyl 5-phosphate + NADPH + H(+) [RHEA:21588]
Step 4 of 4: acetylornithine transaminase (EC 2.6.1.11). Genes: argD (XYCOK13_28260, A0A8J4H5M8)
  N(2)-acetyl-L-ornithine + 2-oxoglutarate = N-acetyl-L-glutamate 5-semialdehyde + L-glutamate [RHEA:18049]

Sub-pathway: carbamoyl phosphate from bicarbonate
Step 1 of 1: carbamoyl-phosphate synthase (glutamine-hydrolyzing) (EC 6.3.5.5). Genes: pyrAA (XYCOK13_07540, A0A8J4H1M9)
  hydrogencarbonate + L-glutamine + 2 ATP + H2O = carbamoyl phosphate + L-glutamate + 2 ADP + phosphate + 2 H(+) [RHEA:18633]
  L-glutamine + H2O = L-glutamate + NH4(+) [RHEA:15889]
Step 1 of 1: carbamoyl-phosphate synthase (glutamine-hydrolyzing) (EC 6.3.5.5); carbamoyl-phosphate synthase (ammonia) (EC 6.3.4.16). Genes: pyrAB (XYCOK13_07530, A0A8J4H2V8)
  hydrogencarbonate + L-glutamine + 2 ATP + H2O = carbamoyl phosphate + L-glutamate + 2 ADP + phosphate + 2 H(+) [RHEA:18633]
  hydrogencarbonate + NH4(+) + 2 ATP = carbamoyl phosphate + 2 ADP + phosphate + 2 H(+) [RHEA:18029]

Sub-pathway: L-arginine from L-ornithine and carbamoyl phosphate
Step 2 of 3: argininosuccinate synthase (EC 6.3.4.5). Genes: argG (XYCOK13_28280, A0A8J4H353)
  L-citrulline + L-aspartate + ATP = 2-(N(omega)-L-arginino)succinate + AMP + diphosphate + H(+) [RHEA:10932]
Step 3 of 3: argininosuccinate lyase (EC 4.3.2.1). Genes: argH (XYCOK13_28290, A0A8J4M2L8)
  2-(N(omega)-L-arginino)succinate = fumarate + L-arginine [RHEA:24020]

Not placed at a step:
Other members. Genes: argR2 (XYCOK13_34950, A0A8J4M4H9)
